A KEGG organism pathway
Organism: Streptomyces cinnabarinus (Prokaryotes > Bacteria > Actinomycetota > Streptomyces)
The steps and any description are KEGG's general ones. This genome's genes are matched to them by orthology.

Reactions
- 2-Chloromaleylacetate => 2-Maleylacetate. 2-Chloromaleylacetate + NADH <=> 2-Maleylacetate + NAD+ + Cl- (R05355, EC 1.3.1.32). Catalysed by maleylacetate reductase: STRCI_006965.
- Benzene-1,2,4-triol => 2-Maleylacetate. Benzene-1,2,4-triol + Oxygen <=> 2-Maleylacetate (R03891, EC 1.13.11.37). Catalysed by hydroxyquinol 1,2-dioxygenase: STRCI_001114.
- 2,5-Dichloro-carboxymethylenebut-2-en-4-olide => 2,5-Dichloro-4-oxohex-2-enedioate. 2,5-Dichloro-carboxymethylenebut-2-en-4-olide + H2O <=> 2,5-Dichloro-4-oxohex-2-enedioate (R06835, EC 3.1.1.45). Catalysed by carboxymethylenebutenolidase: STRCI_004065, STRCI_007620.
- 2,5-Dichloro-4-oxohex-2-enedioate => 2-Chloro-3-oxoadipate. 2,5-Dichloro-4-oxohex-2-enedioate + 2 NADH + 2 H+ <=> 2-Chloro-3-oxoadipate + Hydrochloric acid + 2 NAD+ (R06848, EC 1.3.1.32). Catalysed by maleylacetate reductase: STRCI_006965.
- Chloroacetic acid => Glycolate. Chloroacetic acid + H2O <=> Glycolate + Hydrochloric acid (R05287, EC 3.8.1.3). Catalysed by haloacetate dehalogenase: STRCI_008325.
- cis-2-Chloro-4-carboxymethylenebut-2-en-1,4-olide => 2-Chloromaleylacetate. cis-2-Chloro-4-carboxymethylenebut-2-en-1,4-olide + H2O <=> 2-Chloromaleylacetate (R05511, EC 3.1.1.45). Catalysed by carboxymethylenebutenolidase: STRCI_004065, STRCI_007620.
- trans-4-Carboxymethylenebut-2-en-4-olide => 2-Maleylacetate. trans-4-Carboxymethylenebut-2-en-4-olide + H2O <=> 2-Maleylacetate (R06838, EC 3.1.1.45). Catalysed by carboxymethylenebutenolidase: STRCI_004065, STRCI_007620.
- cis-4-Carboxymethylenebut-2-en-4-olide => 2-Maleylacetate. cis-4-Carboxymethylenebut-2-en-4-olide + H2O <=> 2-Maleylacetate (R03893, EC 3.1.1.45). Catalysed by carboxymethylenebutenolidase: STRCI_004065, STRCI_007620.
- Protoanemonin => cis-Acetylacrylate. Protoanemonin + H2O <=> cis-Acetylacrylate (R05510, EC 3.1.1.45). Catalysed by carboxymethylenebutenolidase: STRCI_004065, STRCI_007620.
- 2,3,5-Trichlorodienelactone => 2,3,5-Trichloromaleylacetate. 2,3,5-Trichlorodienelactone + H2O <=> 2,3,5-Trichloromaleylacetate (R09136, EC 3.1.1.45). Catalysed by carboxymethylenebutenolidase: STRCI_004065, STRCI_007620.
- 2,3,5-Trichloromaleylacetate => 2,4-Dichloro-3-oxoadipate. 2,3,5-Trichloromaleylacetate + 2 NADH + 2 H+ <=> 2,4-Dichloro-3-oxoadipate + 2 NAD+ + Hydrochloric acid (R09137, EC 1.3.1.32). Catalysed by maleylacetate reductase: STRCI_006965.
- 2,3,5-Trichloromaleylacetate => 2,4-Dichloro-3-oxoadipate. 2,3,5-Trichloromaleylacetate + 2 NADPH + 2 H+ <=> 2,4-Dichloro-3-oxoadipate + 2 NADP+ + Hydrochloric acid (R09138, EC 1.3.1.32). Catalysed by maleylacetate reductase: STRCI_006965.

This pathway is Chlorocyclohexane and chlorobenzene degradation - Streptomyces cinnabarinus.
KEGG pathway scir00361
Class: Metabolism > Xenobiotics biodegradation and metabolism
